Type III secretion system in Haemophilus ducreyi 35000HP

Genome GCF_000007945.1 (Gammaproteobacteria); 2 of 37 orthologous groups present.

- MltE, Lytic murein transglycosylase or regulatory protein (may contain LysM/invasin domain), includes type III secretion system proteins IagB/IpgF/YsaH (COG0741): HD_RS05720 (WP_010945260.1, 710 aa), HD_RS08215 (WP_010945736.1, 367 aa)
- YopT, Type III secretion system effector YopT, cysteine protease C58 family (COG6029): HD_RS04750 (WP_010945061.1, 4919 aa), HD_RS06155 (WP_010945345.1, 4152 aa)
Not found in this genome: FlgN (COG3418), LcrH (COG6021), LcrQ (COG6030), SctA (COG6009), SctB (COG6010), SctD (COG6011), SctE (COG5613), SctF (COG6012), SctG (COG3126), SctI (COG6013), SctJ (COG4669), SctK (COG6014), SctL (COG1317), SctN (COG1157), SctO (COG6015), SctP (COG6016), SctQ (COG1886), SctR (COG4790), SctS (COG4794), SctT (COG4791), SctU (COG4792), SctV (COG4789), SctW (COG6017), SycN (COG6023), TyeA (COG6024), YlqH (COG2257), YopE (COG6025), YopH (COG5599), YopM (COG4886), YopP (COG6026), YopR (COG6028), YscB (COG6020), YscE (COG6019), YscG (COG6018), YscX (COG6022)
